Pathway: Biosynthesis of unsaturated fatty acids - Streptomyces ambofaciens
KEGG pathway samb01040
Organism: Streptomyces ambofaciens (Prokaryotes > Bacteria > Actinomycetota > Streptomyces)
Derived from the reference map by orthology, which does not show that the pathway is active here.
Class: Metabolism > Lipid metabolism

Reactions:
* Palmitoyl-CoA => Hexadecanoic acid. Palmitoyl-CoA + H2O <=> CoA + Hexadecanoic acid (R01274, EC 3.1.2.20). Catalysed by acyl-CoA thioesterase II: tesB (SAM23877_1236), tesB (SAM23877_2808).
* Octadecanoyl-[acyl-carrier protein] => Oleoyl-[acyl-carrier protein]. Octadecanoyl-[acyl-carrier protein] + 2 Reduced ferredoxin + Oxygen + 2 H+ <=> Oleoyl-[acyl-carrier protein] + 2 Oxidized ferredoxin + 2 H2O (R03370, EC 1.14.19.2). Catalysed by acyl-[acyl-carrier protein] desaturase: desA (SAM23877_6369).
* Stearoyl-CoA => Oleoyl-CoA. Stearoyl-CoA + 2 Ferrocytochrome b5 + Oxygen + 2 H+ <=> Oleoyl-CoA + 2 Ferricytochrome b5 + 2 H2O (R02222, EC 1.14.19.1). Catalysed by stearoyl-CoA desaturase (Delta-9 desaturase): SAM23877_3178.
* Palmitoyl-CoA => Palmitoleoyl-CoA. Palmitoyl-CoA + 2 Ferrocytochrome b5 + Oxygen + 2 H+ <=> Palmitoleoyl-CoA + 2 Ferricytochrome b5 + 2 H2O (R12173, EC 1.14.19.1). Catalysed by stearoyl-CoA desaturase (Delta-9 desaturase): SAM23877_3178.
